MapMan bin: Protein modification > methylation > arginine N-methyltransferase activities > type-I arginine N-methyltransferase (PRMT10)
Species: Marchantia polymorpha
Database: MapMan bin assignment (MapMan store resource 538)
Identifier: 18.10.2.1
Parent bin: Protein modification > methylation > arginine N-methyltransferase activities

Genes assigned to this bin (1):
- mapoly0090s0014
